MapMan bin: RNA processing > pre-mRNA splicing > spliceosome assembly and disassembly > Intron-Lariat Spliceosome (ILS) complex
Species: Trochodendron aralioides
Database: MapMan bin assignment (PLAZA 5.0)
Identifier: 16.2.7.3
Parent bin: RNA processing > pre-mRNA splicing > spliceosome assembly and disassembly
Child terms with annotated genes: RNA processing > pre-mRNA splicing > spliceosome assembly and disassembly > Intron-Lariat Spliceosome (ILS) complex > component ILP1 (1); RNA processing > pre-mRNA splicing > spliceosome assembly and disassembly > Intron-Lariat Spliceosome (ILS) complex > component STIPL (2); RNA processing > pre-mRNA splicing > spliceosome assembly and disassembly > Intron-Lariat Spliceosome (ILS) complex > helicase component Prp43 (1)

RNA processing > pre-mRNA splicing > spliceosome assembly and disassembly > Intron-Lariat Spliceosome (ILS) complex > component ILP1 (1):
TAR623G0314

RNA processing > pre-mRNA splicing > spliceosome assembly and disassembly > Intron-Lariat Spliceosome (ILS) complex > component STIPL (2):
- TAR375G0529
- TAR633G0361

RNA processing > pre-mRNA splicing > spliceosome assembly and disassembly > Intron-Lariat Spliceosome (ILS) complex > helicase component Prp43 (1):
- TAR636G1017
